Pathway: Butanoate metabolism - Spirosoma pollinicola
KEGG pathway spir00650
Organism: Spirosoma pollinicola (Prokaryotes > Bacteria > Bacteroidota > Spirosoma)
Genes are placed on KEGG's reference pathway by orthology. The organism may not use every step.
Class: Metabolism > Carbohydrate metabolism

Reactions
  Acetyl-CoA <=> Acetoacetyl-CoA. 2 Acetyl-CoA <=> CoA + Acetoacetyl-CoA (R00238, EC 2.3.1.9). Catalysed by acetyl-CoA C-acetyltransferase: CWM47_00030, CWM47_26765.
  (S)-3-Hydroxy-3-methylglutaryl-CoA => Acetoacetate + Acetyl-CoA. (S)-3-Hydroxy-3-methylglutaryl-CoA <=> Acetyl-CoA + Acetoacetate (R01360, EC 4.1.3.4). Catalysed by hydroxymethylglutaryl-CoA lyase: CWM47_18050.
  Succinate semialdehyde => Succinate. Succinate semialdehyde + NAD+ + H2O <=> Succinate + NADH + H+ (R00713, EC 1.2.1.16). Catalysed by succinate-semialdehyde dehydrogenase / glutarate-semialdehyde dehydrogenase: CWM47_05210.
  Succinate semialdehyde => Succinate. Succinate semialdehyde + NADP+ + H2O <=> Succinate + NADPH + H+ (R00714, EC 1.2.1.16, 1.2.1.79). Catalysed by succinate-semialdehyde dehydrogenase / glutarate-semialdehyde dehydrogenase: CWM47_05210.
  Acetoacetate <=> Acetoacetyl-CoA. Succinyl-CoA + Acetoacetate <=> Succinate + Acetoacetyl-CoA (R00410, EC 2.8.3.5). Catalysed by 3-oxoacid CoA-transferase: CWM47_15065.
  Acetoacetate => Acetoacetyl-CoA. ATP + Acetoacetate + CoA <=> AMP + Diphosphate + Acetoacetyl-CoA (R01357, EC 6.2.1.16). Catalysed by acetoacetyl-CoA synthetase: CWM47_05150.
  Succinate <=> Fumarate. Quinone + Succinate <=> Hydroquinone + Fumarate (R02164, EC 1.3.5.1). Catalysed by succinate dehydrogenase flavoprotein subunit: sdhA (CWM47_26090); succinate dehydrogenase iron-sulfur subunit: CWM47_00485, CWM47_26095; succinate dehydrogenase cytochrome b subunit: CWM47_26085.
  Pyruvate => (S)-2-Acetolactate. (S)-2-Acetolactate + CO2 <=> 2 Pyruvate (R00226, EC 2.2.1.6). Catalysed by acetolactate synthase I/II/III large subunit: ilvB (CWM47_27670); acetolactate synthase I/III small subunit: ilvN (CWM47_27675).
  Crotonoyl-CoA <=> (S)-3-Hydroxybutanoyl-CoA. (S)-3-Hydroxybutanoyl-CoA <=> Crotonoyl-CoA + H2O (R03026, EC 4.2.1.17). Catalysed by 3-hydroxyacyl-CoA dehydrogenase / enoyl-CoA hydratase / 3-hydroxybutyryl-CoA epimerase: CWM47_26760.
  (S)-3-Hydroxybutanoyl-CoA <=> Acetoacetyl-CoA. (S)-3-Hydroxybutanoyl-CoA + NAD+ <=> Acetoacetyl-CoA + NADH + H+ (R01975, EC 1.1.1.35). Catalysed by 3-hydroxyacyl-CoA dehydrogenase / enoyl-CoA hydratase / 3-hydroxybutyryl-CoA epimerase: CWM47_26760; 3-hydroxyacyl-CoA dehydrogenase: CWM47_05140.
  (S)-3-Hydroxybutanoyl-CoA <=> Acetoacetyl-CoA. (S)-3-Hydroxybutanoyl-CoA + NADP+ <=> Acetoacetyl-CoA + NADPH + H+ (R01976, EC 1.1.1.157). Catalysed by 3-hydroxybutyryl-CoA dehydrogenase: CWM47_22225.
  (S)-3-Hydroxybutanoyl-CoA <=> (R)-3-Hydroxybutanoyl-CoA (R03276, EC 5.1.2.3). Catalysed by 3-hydroxyacyl-CoA dehydrogenase / enoyl-CoA hydratase / 3-hydroxybutyryl-CoA epimerase: CWM47_26760.
